Protoheme biosynthesis in Chlorella sorokiniana

Class: Porphyrin-containing compound metabolism. Proteins placed by automatic annotation (unreviewed entries).

Sub-pathway: protoheme from protoporphyrin-IX
Step 1 of 1: protoporphyrin ferrochelatase (EC 4.98.1.1). Genes: C2E21_5714 (A0A2P6TMT0)
  heme b + 2 H(+) = protoporphyrin IX + Fe(2+) [RHEA:22584]
